GMP biosynthesis in Knoellia aerolata DSM 18566

Class: Purine metabolism. Proteins placed by automatic annotation (unreviewed entries).

Sub-pathway: GMP from XMP (L-Gln route)
Step 1 of 1: GMP synthase (glutamine-hydrolyzing) (EC 6.3.5.2). Genes: guaA (N801_17570, A0A0A0JS41)
  XMP + L-glutamine + ATP + H2O = GMP + L-glutamate + AMP + diphosphate + 2 H(+) [RHEA:11680]
